Folate Metabolism in Bacillus anthracis str Ames
Subsystem of EMBL GEMs Bacillus anthracis str Ames, a genome-scale metabolic model of Bacillus anthracis str Ames. It holds 9 reactions and 10 genes.
The model file names no subsystems; reactions are grouped by the subsystem or pathway that their identifiers have in BiGG, VMH, KEGG or MetaCyc, so a group may be only a fragment of its pathway.

reaction | equation | compartment | EC | gene rule | PMID
Alkaline phosphatase  Dihydroneopterin | 2-Amino-4-hydroxy-6-(erythro-1,2,3-trihydroxypropyl)dihydropteridine triphosphate + 3 H2O => Dihydroneopterin + 2 H+ + 3 Phosphate | cytosol | 3.1.3.1 | NP_845333.1 or NP_846796.1 | -
Dihydrofolate reductase | 7,8-Dihydrofolate + NADP+ <=> NADPH + Folate | cytosol | - | NP_844628.1 | -
Formate-tetrahydrofolate ligase | ATP + Formate + 5,6,7,8-Tetrahydrofolate => 10-Formyltetrahydrofolate + ADP + Phosphate | cytosol | 6.3.4.3 | NP_844506.1 | -
Methenyltetrahydrofolate cyclohydrolase | H2O + 5,10-Methenyltetrahydrofolate <=> 10-Formyltetrahydrofolate + H+ | cytosol | 3.5.4.9 | NP_844506.1 or NP_846633.1 | -
Glycolaldehyde dehydrogenase | Glycolaldehyde + H2O + NAD+ => Glycolate + 2 H+ + NADH | cytosol | 1.2.1.21 | NP_843764.1 or NP_845879.1 | -
2-amino-4-hydroxy-6-hydroxymethyldihydropteridine diphosphokinase | ATP + 2 Amino 4 hydroxy 6 hydroxymethyl 7 8 dihydropteridine => AMP + H+ + 2 Amino 4 hydroxy 6 hydroxymethyl 7 8 dihydropteridine diphosphate | cytosol | - | NP_842642.1 | -
Dihydropteroate synthase | 4-Aminobenzoate + 2 Amino 4 hydroxy 6 hydroxymethyl 7 8 dihydropteridine diphosphate => Dihydropteroate + Diphosphate | cytosol | 2.5.1.15 | NP_842640.1 | -
Methylenetetrahydrofolate dehydrogenase (NADP) | 5,10-Methylenetetrahydrofolate + NADP+ <=> 5,10-Methenyltetrahydrofolate + NADPH | cytosol | 1.5.1.5 | NP_846633.1 | -
5 10 methylenetetrahydrofolatereductase  NADPH | 2 H+ + 5,10-Methylenetetrahydrofolate + NADPH => 5-Methyltetrahydrofolate + NADP+ | cytosol | 1.5.1.20 | NP_846704.1 | -